A KEGG organism pathway
Organism: Coprobacter secundus subsp. similis (Prokaryotes > Bacteria > Bacteroidota > Coprobacter)
Projected from a reference pathway through KEGG orthologs, so not all of it need apply to this organism.

Reactions:
- 1D-myo-Inositol 3-phosphate => myo-Inositol. 1D-myo-Inositol 3-phosphate + H2O <=> myo-Inositol + Orthophosphate (R01187, EC 3.1.3.25). Catalysed by myo-inositol-1(or 4)-monophosphatase: hisN (Cop2CBH44_26000).
- Inositol 1-phosphate => myo-Inositol. Inositol 1-phosphate + H2O <=> myo-Inositol + Orthophosphate (R01185, EC 3.1.3.25). Catalysed by myo-inositol-1(or 4)-monophosphatase: hisN.
- Glycerone phosphate => D-Glyceraldehyde 3-phosphate. D-Glyceraldehyde 3-phosphate <=> Glycerone phosphate (R01015, EC 5.3.1.1). Catalysed by triosephosphate isomerase (TIM): tpiA (Cop2CBH44_09740).
- myo-Inositol 4-phosphate => myo-Inositol. myo-Inositol 4-phosphate + H2O <=> myo-Inositol + Orthophosphate (R01186, EC 3.1.3.25). Catalysed by myo-inositol-1(or 4)-monophosphatase: hisN.
- D-Glucose 6-phosphate <=> 1D-myo-Inositol 3-phosphate (R07324, EC 5.5.1.4). Catalysed by myo-inositol-1-phosphate synthase: Cop2CBH44_13050.
- scyllo-Inositol <=> 2,4,6/3,5-Pentahydroxycyclohexanone. scyllo-Inositol + NADP+ <=> 2,4,6/3,5-Pentahydroxycyclohexanone + NADPH + H+ (R09954, EC 1.1.1.-). Catalysed by scyllo-inositol 2-dehydrogenase (NADP+): yulF (Cop2CBH44_30280).

This pathway is Inositol phosphate metabolism - Coprobacter secundus subsp. similis.
KEGG pathway copr00562
Class: Metabolism > Carbohydrate metabolism
